L-phenylalanine biosynthesis in Leadbettera azotonutricia ZAS-9

Class: Amino-acid biosynthesis. Proteins placed by automatic annotation (unreviewed entries).

Sub-pathway: phenylpyruvate from prephenate
Step 1 of 1: prephenate dehydratase (EC 4.2.1.51). Genes: pheA (TREAZ_3023, F5YB46)
  prephenate + H(+) = 3-phenylpyruvate + CO2 + H2O [RHEA:21648]
